One subsystem of KBase model GCF_001010285.1, a genome-scale metabolic model of Photorhabdus thracensis: 24 reactions and 27 genes.
The model file names no subsystems; reactions are grouped by the subsystem or pathway that their identifiers have in BiGG, VMH, KEGG or MetaCyc, so a group may be only a fragment of its pathway.

1. ATP:L-aspartate 4-phosphotransferase, EC 2.7.2.4
   ATP + L-Aspartate <-> ADP + 4-Phospho-L-aspartate  (cytosol)
   Genes: VY86_RS05365 and VY86_RS05560 and VY86_RS07130
   KEGG R00480

2. L-Aspartate-4-semialdehyde:NADP+ oxidoreductase (phosphorylating), EC 1.2.1.11
   NADPH + H+ + 4-Phospho-L-aspartate -> NADP + Phosphate + L-Aspartate4-semialdehyde  (cytosol)
   Genes: VY86_RS08035
   KEGG R02291

3. L-Homoserine:NAD+ oxidoreductase, EC 1.1.1.3
   NAD + L-Homoserine <-> NADH + H+ + L-Aspartate4-semialdehyde  (cytosol)
   Genes: VY86_RS05365 and VY86_RS07130
   KEGG R01773

4. L-Homoserine:NADP+ oxidoreductase, EC 1.1.1.3
   NADP + L-Homoserine <-> NADPH + H+ + L-Aspartate4-semialdehyde  (cytosol)
   Genes: VY86_RS05365 and VY86_RS07130
   KEGG R01775

5. ATP:(R)-glycerate 3-phosphotransferase, EC 2.7.1.31
   ATP + Glycerate <-> ADP + H+ + 3-Phosphoglycerate  (cytosol)
   Genes: VY86_RS12960
   KEGG R01514

6. 3-Phospho-D-glycerate:NAD+ 2-oxidoreductase, EC 1.1.1.95
   NAD + 3-Phosphoglycerate <-> NADH + H+ + 3-Phosphonooxypyruvate  (cytosol)
   Genes: VY86_RS14535
   KEGG R01513

7. 3-Phosphoserine:2-oxoglutarate aminotransferase, EC 2.6.1.52
   2-Oxoglutarate + phosphoserine <-> L-Glutamate + 3-Phosphonooxypyruvate  (cytosol)
   Genes: VY86_RS15775
   KEGG R04173

8. D-Glycerate:NADP+ 2-oxidoreductase, EC 1.1.1.79, 1.1.1.81
   NADP + Glycerate <-> NADPH + H+ + Hydroxypyruvate  (cytosol)
   Genes: VY86_RS20555
   KEGG R01392

9. D-Glycerate:NAD+ 2-oxidoreductase, EC 1.1.1.26, 1.1.1.29, 1.1.1.81
   NAD + Glycerate <-> NADH + H+ + Hydroxypyruvate  (cytosol)
   Genes: VY86_RS20555
   KEGG R01388

10. ATP:L-homoserine O-phosphotransferase, EC 2.7.1.39
   ATP + L-Homoserine <-> ADP + H+ + O-Phospho-L-homoserine  (cytosol)
   Genes: VY86_RS05370
   KEGG R01771

11. O-phospho-L-homoserine phosphate-lyase (adding water;L-threonine-forming), EC 4.2.3.1, 4.2.99.2
   H2O + O-Phospho-L-homoserine -> Phosphate + L-Threonine  (cytosol)
   Genes: VY86_RS05375
   KEGG R01466

12. L-threonine ammonia-lyase (2-oxobutanoate-forming), EC 4.3.1.19
   L-Threonine -> NH3 + 2-Oxobutyrate  (cytosol)
   Genes: VY86_RS06695
   KEGG R00996

13. L-Threonine:NAD+ oxidoreductase, EC 1.1.1.103
   NAD + L-Threonine <-> NADH + H+ + L-2-Amino-acetoacetate  (cytosol)
   Genes: VY86_RS07740
   KEGG R01465

14. Acetyl-CoA:glycine C-acetyltransferase, EC 2.3.1.29
   Acetyl-CoA + Glycine <-> CoA + L-2-Amino-acetoacetate  (cytosol)
   Genes: VY86_RS07745
   KEGG R00371

15. L-threonine acetaldehyde-lyase (glycine-forming), EC 4.1.2.5
   L-Threonine <-> Glycine + Acetaldehyde  (cytosol)
   Genes: VY86_RS09070
   KEGG R00751

16. 5,10-Methylenetetrahydrofolate:glycine hydroxymethyltransferase, EC 2.1.2.1
   H2O + Glycine + 5-10-Methylenetetrahydrofolate <-> L-Serine + Tetrahydrofolate  (cytosol)
   Genes: VY86_RS00875
   KEGG R00945

17. L-serine ammonia-lyase, EC 4.2.1.13, 4.3.1.17, 4.3.1.19
   L-Serine -> NH3 + Pyruvate  (cytosol)
   Genes: VY86_RS18025
   KEGG R00220

18. L-serine hydro-lyase [adding 1-C-(indol-3-yl)glycerol 3-phosphate; L-tryptophan and glyceraldehyde-3-phosphate-forming], EC 4.2.1.20
   L-Serine + Indoleglycerol phosphate -> H2O + L-Tryptophan + Glyceraldehyde3-phosphate  (cytosol)
   Genes: VY86_RS19055 and VY86_RS19060
   KEGG R02722

19. S-aminomethyldihydrolipoylprotein:(6S)-tetrahydrofolate aminomethyltransferase (ammonia-forming), EC 2.1.2.10
   Tetrahydrofolate + S-Aminomethyldihydrolipoylprotein -> NH3 + 5-10-Methylenetetrahydrofolate + Dihydrolipolprotein  (cytosol)
   Genes: VY86_RS14500 and VY86_RS14495
   KEGG R04125

20. dihydrolipoylprotein:NAD+ oxidoreductase, EC 1.8.1.4
   NAD + Dihydrolipolprotein <-> NADH + H+ + Lipoylprotein  (cytosol)
   Genes: VY86_RS15060 or (VY86_RS14495 and VY86_RS14490) or VY86_RS14495
   KEGG R03815

21. glycine:lipoylprotein oxidoreductase (decarboxylating and acceptor-aminomethylating), EC 1.4.4.2
   Glycine + H+ + Lipoylprotein -> CO2 + S-Aminomethyldihydrolipoylprotein  (cytosol)
   Genes: VY86_RS14490
   KEGG R03425

22. O-phospho-L-serine phosphohydrolase, EC 3.1.3.3
   H2O + phosphoserine -> Phosphate + L-Serine  (cytosol)
   Genes: VY86_RS05700 and VY86_RS02965 and VY86_RS05305
   KEGG R00582

23. L-cystathionine cysteine-lyase (deaminating; 2-oxobutanoate-forming), EC 4.4.1.1
   H2O + Cystathionine -> NH3 + L-Cysteine + 2-Oxobutyrate  (cytosol)
   Genes: VY86_RS05285
   KEGG R01001

24. D-serine ammonia-lyase, EC 4.3.1.18
   D-Serine -> NH3 + Pyruvate  (cytosol)
   Genes: VY86_RS21130
   KEGG R00221

Subsystem: Glycine, serine and threonine metabolism